# RNA biosynthesis > DNA-dependent RNA polymerase (Pol) complexes > Pol III catalytic components > subunit 1

Organism: Lolium perenne
Source: MapMan bin assignment (PLAZA 5.0)

Genes assigned to this bin (2):
- V3.Lp_chr6_0G9668
- V3.Lp_chr7_0.1G4694

Identifier: 15.1.3.1
Parent bin: RNA biosynthesis > DNA-dependent RNA polymerase (Pol) complexes > Pol III catalytic components
